Tetrahydrofolate biosynthesis in Planotetraspora silvatica

Class: Cofactor biosynthesis. Proteins placed by automatic annotation (unreviewed entries).

Sub-pathway: 2-amino-4-hydroxy-6-hydroxymethyl-7,8-dihydropteridine diphosphate from 7,8-dihydroneopterin triphosphate
Step 3 of 4: dihydroneopterin aldolase (EC 4.1.2.25). Genes: folB (Psi02_50680, A0A8J3UUH8)
  7,8-dihydroneopterin = 6-hydroxymethyl-7,8-dihydropterin + glycolaldehyde [RHEA:10540]
Step 4 of 4: 2-amino-4-hydroxy-6-hydroxymethyldihydropteridine diphosphokinase (EC 2.7.6.3). Genes: Psi02_50670 (A0A8J3UMI2)
  6-hydroxymethyl-7,8-dihydropterin + ATP = (7,8-dihydropterin-6-yl)methyl diphosphate + AMP + H(+) [RHEA:11412]

Sub-pathway: 7,8-dihydrofolate from 2-amino-4-hydroxy-6-hydroxymethyl-7,8-dihydropteridine diphosphate and 4-aminobenzoate
Step 1 of 2: dihydropteroate synthase (EC 2.5.1.15). Genes: Psi02_50700 (A0A8J3USE6)
  (7,8-dihydropterin-6-yl)methyl diphosphate + 4-aminobenzoate = 7,8-dihydropteroate + diphosphate [RHEA:19949]

Not placed at a step:
Other members. Genes: Psi02_27840 (A0A8J3UKX7)
